Organism: Phytophthora aleatoria. Proteins placed by automatic annotation (unreviewed entries).

Sub-pathway: chorismate from D-erythrose 4-phosphate and phosphoenolpyruvate
Step 1 of 7: 3-deoxy-7-phosphoheptulonate synthase (EC 2.5.1.54). Genes: JG688_00005286 (A0A8J5IMR5)
  D-erythrose 4-phosphate + phosphoenolpyruvate + H2O = 7-phospho-2-dehydro-3-deoxy-D-arabino-heptonate + phosphate [RHEA:14717]
Step 6 of 7: 3-phosphoshikimate 1-carboxyvinyltransferase (EC 2.5.1.19); 3-dehydroquinate synthase (EC 4.2.3.4); 3-dehydroquinate dehydratase (EC 4.2.1.10); shikimate dehydrogenase (NADP(+)) (EC 1.1.1.25); shikimate kinase (EC 2.7.1.71). Genes: JG688_00006788 (A0A8J5IZ72)
  3-phosphoshikimate + phosphoenolpyruvate = 5-O-(1-carboxyvinyl)-3-phosphoshikimate + phosphate [RHEA:21256]
  7-phospho-2-dehydro-3-deoxy-D-arabino-heptonate = 3-dehydroquinate + phosphate [RHEA:21968]
  3-dehydroquinate = 3-dehydroshikimate + H2O [RHEA:21096]
  shikimate + NADP(+) = 3-dehydroshikimate + NADPH + H(+) [RHEA:17737]
  shikimate + ATP = 3-phosphoshikimate + ADP + H(+) [RHEA:13121]

Pathway: chorismate biosynthesis (metabolic intermediate biosynthesis) in Phytophthora aleatoria.
